Protein lipoylation via exogenous pathway in Paraphoma chrysanthemicola

Class: Protein modification. Proteins placed by automatic annotation (unreviewed entries).

Other members. Genes: FB567DRAFT_585725 (A0A8K0W383)
